# Biosynthesis of type II polyketide products - Rhodocaloribacter litoris
KEGG pathway rlo01057
Organism: Rhodocaloribacter litoris (Prokaryotes > Bacteria > Rhodothermota > Rhodocaloribacter)
Derived from the reference map by orthology, which does not show that the pathway is active here.
Only part of this genome's gene assignments is listed here.
Class: Metabolism > Metabolism of terpenoids and polyketides

Reactions
* Tetracycline => Chlortetracycline. Tetracycline + FADH2 + Cl- + Oxygen + H+ <=> Chlortetracycline + FAD + 2 H2O (R11478, EC 1.14.19.49). Catalysed by tetracycline 7-halogenase / FADH2 O2-dependent halogenase: GQ464_016890.
